One subsystem of EMBL GEMs Sphingomonas dokdonensis DSM 21029, a genome-scale metabolic model of Sphingomonas dokdonensis DSM 21029: 21 reactions and 21 genes.
The model file names no subsystems; reactions are grouped by the subsystem or pathway that their identifiers have in BiGG, VMH, KEGG or MetaCyc, so a group may be only a fragment of its pathway.

1. Adenylosuccinate synthase, EC 6.3.4.4
   L-Aspartate + GTP + IMP → N6-(1,2-Dicarboxyethyl)-AMP + GDP + 2 H+ + Phosphate  (cytosol)
   Genes: WP_088368083.1

2. Adenylsuccinate lyase, EC 4.3.2.2
   N6-(1,2-Dicarboxyethyl)-AMP ⇌ AMP + Fumarate  (cytosol)
   Genes: WP_088367972.1

3. Adenylosuccinate lyase, EC 4.3.2.2
   (S)-2-[5-Amino-1-(5-phospho-D-ribosyl)imidazole-4-carboxamido]succinate ⇌ 5-Amino-1-(5-Phospho-D-ribosyl)imidazole-4-carboxamide + Fumarate  (cytosol)
   Genes: WP_088367972.1

4. Phosphoribosylaminoimidazolecarboxamide formyltransferase, EC 2.1.2.3
   10-Formyltetrahydrofolate + 5-Amino-1-(5-Phospho-D-ribosyl)imidazole-4-carboxamide ⇌ 5-Formamido-1-(5-phospho-D-ribosyl)imidazole-4-carboxamide + 5,6,7,8-Tetrahydrofolate  (cytosol)
   Genes: WP_088368107.1

5. IMP cyclohydrolase, EC 3.5.4.10
   H2O + IMP ⇌ 5-Formamido-1-(5-phospho-D-ribosyl)imidazole-4-carboxamide  (cytosol)
   Genes: WP_088368107.1

6. Phosphoribosylglycinamide formyltransferase, EC 2.1.2.2
   10-Formyltetrahydrofolate + N1-(5-Phospho-D-ribosyl)glycinamide ⇌ N2-Formyl-N1-(5-phospho-D-ribosyl)glycinamide + H+ + 5,6,7,8-Tetrahydrofolate  (cytosol)
   Genes: WP_088366170.1 or WP_088368199.1

7. Phosphoribosylformylglycinamidine synthase, EC 6.3.5.3
   ATP + N2-Formyl-N1-(5-phospho-D-ribosyl)glycinamide + L-Glutamine + H2O → ADP + 2-(Formamido)-N1-(5-phospho-D-ribosyl)acetamidine + L-Glutamate + H+ + Phosphate  (cytosol)
   Genes: WP_088365911.1

8. Phosphoribosylaminoimidazole synthase, EC 6.3.3.1
   ATP + 2-(Formamido)-N1-(5-phospho-D-ribosyl)acetamidine → ADP + 5-amino-1-(5-phospho-D-ribosyl)imidazole + 2 H+ + Phosphate  (cytosol)
   Genes: WP_088366171.1

9. Aspartate carbamoyltransferase, EC 2.1.3.2
   L-Aspartate + Carbamoyl phosphate → N-Carbamoyl-L-aspartate + H+ + Phosphate  (cytosol)
   Genes: WP_088366103.1

10. Dihydroorotase, EC 3.5.2.3
   (S)-Dihydroorotate + H2O ⇌ N-Carbamoyl-L-aspartate + H+  (cytosol)
   Genes: WP_088366102.1 or WP_088367143.1 or WP_088367438.1 or WP_088367859.1

11. CTP synthase (glutamine), EC 6.3.4.2
   ATP + L-Glutamine + H2O + UTP → ADP + CTP + L-Glutamate + 2 H+ + Phosphate  (cytosol)
   Genes: WP_088365509.1

12. Dihydoorotic acid dehydrogenase  irreversible, EC 1.3.99.11
   (S)-Dihydroorotate + O2 → Hydrogen peroxide + Orotate  (cytosol)
   Genes: WP_088366059.1

13. Orotate phosphoribosyltransferase, EC 2.4.2.10
   Orotidine 5'-phosphate + Diphosphate ⇌ Orotate + 5-Phospho-alpha-D-ribose 1-diphosphate  (cytosol)
   Genes: WP_088367494.1

14. Glutamine phosphoribosyldiphosphate amidotransferase, EC 2.4.2.14
   L-Glutamine + H2O + 5-Phospho-alpha-D-ribose 1-diphosphate → L-Glutamate + Diphosphate + 5-Phospho-beta-D-ribosylamine  (cytosol)
   Genes: WP_088367646.1

15. Phosphoribosylglycinamide synthase, EC 6.3.4.13
   ATP + Glycine + 5-Phospho-beta-D-ribosylamine ⇌ ADP + N1-(5-Phospho-D-ribosyl)glycinamide + H+ + Phosphate  (cytosol)
   Genes: WP_088366171.1 or WP_088368410.1

16. GAR transformylase-T, EC 2.1.2.-
   ATP + Formate + N1-(5-Phospho-D-ribosyl)glycinamide → ADP + N2-Formyl-N1-(5-phospho-D-ribosyl)glycinamide + H+ + Phosphate  (cytosol)
   Genes: WP_088368199.1

17. IMP dehydrogenase, EC 1.1.1.205
   H2O + IMP + NAD+ → H+ + NADH + Xanthosine 5'-phosphate  (cytosol)
   Genes: WP_088366384.1

18. GMP synthase, EC 6.3.5.2
   ATP + Ammonium + Xanthosine 5'-phosphate → AMP + GMP + 2 H+ + Diphosphate  (cytosol)
   Genes: WP_088366941.1

19. GMP synthase, EC 6.3.5.2
   ATP + L-Glutamine + H2O + Xanthosine 5'-phosphate → AMP + L-Glutamate + GMP + 2 H+ + Diphosphate  (cytosol)
   Genes: WP_088366941.1

20. Orotidine-5'-phosphate decarboxylase, EC 4.1.1.23
   H+ + Orotidine 5'-phosphate → CO2 + UMP  (cytosol)
   Genes: WP_088365968.1

21. Phosphoribosylaminoimidazolesuccinocarboxamide synthase, EC 6.3.2.6
   5-amino-1-(5-phospho-D-ribosyl)imidazole-4-carboxylate + L-Aspartate + ATP → (S)-2-[5-Amino-1-(5-phospho-D-ribosyl)imidazole-4-carboxamido]succinate + ADP + H+ + Phosphate  (cytosol)
   Genes: WP_088366029.1

Genes: WP_088367972.1, WP_088368083.1, WP_088368107.1, WP_088366103.1, WP_088365509.1, WP_088366059.1, WP_088366102.1, WP_088367143.1, WP_088367438.1, WP_088367859.1, WP_088366170.1, WP_088368199.1, WP_088367646.1, WP_088366941.1, WP_088366384.1, WP_088365968.1, WP_088367494.1, WP_088366171.1, WP_088368410.1, WP_088366029.1, WP_088365911.1

Subsystem: Purine and Pyrimidine Biosynthesis